Membrane bioenergetics in Paenibacillus darwinianus Br
Subsystem of EMBL GEMs Paenibacillus darwinianus Br, a genome-scale metabolic model of Paenibacillus darwinianus Br. It holds 3 reactions and 5 genes.
The model file names no subsystems; reactions are grouped by the subsystem or pathway that their identifiers have in BiGG, VMH, KEGG or MetaCyc, so a group may be only a fragment of its pathway.

reaction | equation | compartment | EC | gene rule | PMID
FMNRy: FMN reductase  NADPH dependent | FMN + H+ + NADPH => NADP+ + Flavin mononucleotide reduced | cytosol | - | WP_036585980.1 | -
CYTB_B2: Menaquinol oxidase  71 protons | 2 H+ [cytosol] + 0.5 O2 [cytosol] + Menaquinol 7 [cytosol] => H2O [cytosol] + 2 H+ [extracellular space] + Menaquinone 7 [cytosol] | several | - | WP_036580351.1 and WP_051587608.1 | -
NADH4: NADH dehydrogenase  Menaquinone 7  no proton | H+ + NADH + Menaquinone 7 => NAD+ + Menaquinol 7 | cytosol | - | WP_036582728.1 or WP_036582817.1 | -

Genes: WP_036580351.1, WP_051587608.1, WP_036585980.1, WP_036582728.1, WP_036582817.1